Pathway: Glyoxylate and dicarboxylate metabolism - Keratinibaculum paraultunense
KEGG pathway kpar00630
Organism: Keratinibaculum paraultunense (Prokaryotes > Bacteria > other Bacillota > Keratinibaculum)
Genes are placed on KEGG's reference pathway by orthology. The organism may not use every step.
Class: Metabolism > Carbohydrate metabolism

## Propanoyl-CoA metabolism, propanoyl-CoA => succinyl-CoA (module M00741, partly present)
1. Propanoyl-CoA => (S)-Methylmalonyl-CoA. Reaction R01859. No gene is listed for this step.
2. (S)-Methylmalonyl-CoA => (R)-Methylmalonyl-CoA. (R)-Methylmalonyl-CoA <=> (S)-Methylmalonyl-CoA (R02765, EC 5.1.99.1). Catalysed by methylmalonyl-CoA/ethylmalonyl-CoA epimerase: mce (JL105_09830).
3. (R)-Methylmalonyl-CoA <=> Succinyl-CoA (R00833, EC 5.4.99.2). Catalysed by methylmalonyl-CoA mutase, N-terminal domain: JL105_09845; methylmalonyl-CoA mutase, C-terminal domain: JL105_09840.

## Further reactions
  Acetyl-CoA => Acetoacetyl-CoA. 2 Acetyl-CoA <=> CoA + Acetoacetyl-CoA (R00238, EC 2.3.1.9). Catalysed by acetyl-CoA C-acetyltransferase: JL105_10385.
  (2S)-Ethylmalonyl-CoA <=> (2R)-Ethylmalonyl-CoA (R09979, EC 5.1.99.1). Catalysed by methylmalonyl-CoA/ethylmalonyl-CoA epimerase: mce.
  Glycine => L-Serine. 5,10-Methylenetetrahydrofolate + Glycine + H2O <=> Tetrahydrofolate + L-Serine (R00945, EC 2.1.2.1). Catalysed by glycine hydroxymethyltransferase: JL105_05835.
  Glycine => Ammonia. Glycine + Tetrahydrofolate + NAD+ <=> 5,10-Methylenetetrahydrofolate + Ammonia + CO2 + NADH + H+ (R01221, EC 1.4.1.27). Catalysed by glycine cleavage system P protein (glycine dehydrogenase) subunit 1: gcvPA (JL105_09315); glycine cleavage system P protein (glycine dehydrogenase) subunit 2: gcvPB (JL105_09310); dihydrolipoyl dehydrogenase: lpdA (JL105_09305); glycine cleavage system T protein (aminomethyltransferase): gcvT (JL105_09325); glycine cleavage system H protein: gcvH (JL105_09320).
  N-Formylderivatives => Formate. Formamide + H2O <=> Formate + Ammonia (R00524, EC 3.5.1.49). Catalysed by formamidase: JL105_08880.

## Modules complete in this genome
  Glycine cleavage system (M00621)
